Organism: Capsella rubella
Source: PlantRegMap (part 3 of 3)
Method: promoter scan with the factor's binding motif, no further support

Genes with the motif in their promoter, continued:
Carubv10017168m.g, Carubv10013768m.g, Carubv10012862m.g, Carubv10027159m.g, Carubv10020949m.g, Carubv10025237m.g, Carubv10007068m.g, Carubv10020503m.g, Carubv10011035m.g, Carubv10016232m.g, Carubv10021181m.g, Carubv10028145m.g, Carubv10024372m.g, Carubv10023829m.g, Carubv10015355m.g, Carubv10015866m.g, Carubv10026800m.g, Carubv10017043m.g, Carubv10005011m.g, Carubv10007803m.g, Carubv10027082m.g, Carubv10014477m.g, Carubv10000026m.g, Carubv10003687m.g, Carubv10028066m.g,
Carubv10006038m.g, Carubv10021362m.g, Carubv10011537m.g, Carubv10025877m.g, Carubv10002932m.g, Carubv10017742m.g, Carubv10020167m.g, Carubv10003257m.g, Carubv10026024m.g, Carubv10024172m.g, Carubv10010313m.g, Carubv10026904m.g, Carubv10010575m.g, Carubv10013760m.g, Carubv10009210m.g, Carubv10013729m.g, Carubv10026409m.g, Carubv10003837m.g, Carubv10013770m.g, Carubv10017332m.g, Carubv10027863m.g, Carubv10026313m.g, Carubv10010065m.g, Carubv10001324m.g, Carubv10004366m.g,
Carubv10012589m.g, Carubv10016865m.g, Carubv10012477m.g, Carubv10017185m.g, Carubv10002272m.g, Carubv10025669m.g, Carubv10015442m.g, Carubv10006503m.g, Carubv10014584m.g, Carubv10010078m.g, Carubv10023675m.g, Carubv10007615m.g, Carubv10005646m.g, Carubv10009681m.g, Carubv10023665m.g, Carubv10026162m.g, Carubv10002270m.g, Carubv10002775m.g, Carubv10015701m.g, Carubv10009029m.g, Carubv10007141m.g, Carubv10021321m.g, Carubv10026889m.g, Carubv10011169m.g, Carubv10024797m.g,
Carubv10006749m.g, Carubv10016703m.g, Carubv10002424m.g, Carubv10025111m.g, Carubv10003140m.g, Carubv10015935m.g, Carubv10019189m.g, Carubv10028097m.g, Carubv10002476m.g, Carubv10009820m.g, Carubv10001392m.g, Carubv10027458m.g, Carubv10017206m.g, Carubv10015081m.g, Carubv10012404m.g, Carubv10011412m.g, Carubv10004874m.g, Carubv10010307m.g, Carubv10023858m.g, Carubv10028493m.g, Carubv10018959m.g, Carubv10007663m.g, Carubv10027232m.g, Carubv10019146m.g, Carubv10001690m.g,
Carubv10026576m.g, Carubv10013603m.g, Carubv10018424m.g, Carubv10003255m.g, Carubv10000220m.g, Carubv10000188m.g, Carubv10023752m.g, Carubv10000370m.g, Carubv10021267m.g, Carubv10023300m.g, Carubv10020625m.g, Carubv10026381m.g, Carubv10015827m.g, Carubv10023601m.g, Carubv10013961m.g, Carubv10028018m.g, Carubv10000353m.g, Carubv10009925m.g, Carubv10024637m.g, Carubv10004083m.g, Carubv10005466m.g, Carubv10005913m.g, Carubv10001535m.g, Carubv10014058m.g, Carubv10001934m.g,
Carubv10010970m.g, Carubv10002914m.g, Carubv10013397m.g, Carubv10009614m.g, Carubv10011596m.g, Carubv10014016m.g, Carubv10026260m.g, Carubv10008416m.g, Carubv10026190m.g, Carubv10011972m.g, Carubv10023781m.g, Carubv10008833m.g, Carubv10004797m.g, Carubv10008584m.g, Carubv10022293m.g, Carubv10010632m.g, Carubv10018111m.g, Carubv10009745m.g, Carubv10021628m.g, Carubv10007244m.g, Carubv10014235m.g, Carubv10025336m.g, Carubv10020780m.g, Carubv10013743m.g, Carubv10020363m.g,
Carubv10005591m.g, Carubv10005463m.g, Carubv10015387m.g, Carubv10005375m.g, Carubv10018439m.g, Carubv10002991m.g, Carubv10022906m.g, Carubv10026329m.g, Carubv10005906m.g, Carubv10016225m.g, Carubv10021229m.g, Carubv10026864m.g, Carubv10014322m.g, Carubv10015478m.g, Carubv10007372m.g, Carubv10009417m.g, Carubv10011861m.g, Carubv10023642m.g, Carubv10023319m.g, Carubv10026836m.g, Carubv10014104m.g, Carubv10018599m.g, Carubv10010268m.g, Carubv10017540m.g, Carubv10024121m.g,
Carubv10021876m.g, Carubv10014699m.g, Carubv10025767m.g, Carubv10017931m.g, Carubv10007687m.g, Carubv10026035m.g, Carubv10005986m.g, Carubv10017027m.g, Carubv10016061m.g, Carubv10022078m.g, Carubv10015038m.g, Carubv10023908m.g, Carubv10027467m.g, Carubv10009301m.g, Carubv10022820m.g, Carubv10013901m.g, Carubv10028551m.g, Carubv10018356m.g, Carubv10000601m.g, Carubv10018702m.g, Carubv10018976m.g, Carubv10008987m.g, Carubv10014998m.g, Carubv10004962m.g, Carubv10014549m.g,
Carubv10001562m.g, Carubv10010889m.g, Carubv10001186m.g, Carubv10017745m.g, Carubv10023816m.g, Carubv10027347m.g, Carubv10013933m.g, Carubv10006793m.g, Carubv10012370m.g, Carubv10022546m.g, Carubv10005018m.g, Carubv10011054m.g, Carubv10005807m.g, Carubv10027340m.g, Carubv10007090m.g, Carubv10004790m.g, Carubv10022680m.g, Carubv10028325m.g, Carubv10009961m.g, Carubv10025193m.g, Carubv10000238m.g, Carubv10003910m.g, Carubv10022616m.g, Carubv10014420m.g, Carubv10018346m.g,
Carubv10005485m.g, Carubv10023099m.g, Carubv10026839m.g, Carubv10011881m.g, Carubv10022570m.g, Carubv10028327m.g, Carubv10003122m.g, Carubv10021595m.g, Carubv10002436m.g, Carubv10007017m.g, Carubv10025615m.g, Carubv10009193m.g, Carubv10027755m.g, Carubv10026895m.g, Carubv10004849m.g, Carubv10025297m.g, Carubv10023432m.g, Carubv10008859m.g, Carubv10018954m.g, Carubv10025089m.g, Carubv10011290m.g, Carubv10018900m.g, Carubv10014255m.g, Carubv10014402m.g, Carubv10006736m.g,
Carubv10002097m.g, Carubv10000809m.g, Carubv10020261m.g, Carubv10021749m.g, Carubv10024022m.g, Carubv10024615m.g, Carubv10022518m.g, Carubv10022423m.g, Carubv10009423m.g, Carubv10010781m.g, Carubv10027738m.g, Carubv10020766m.g, Carubv10027006m.g, Carubv10024406m.g, Carubv10011079m.g, Carubv10017660m.g, Carubv10003408m.g, Carubv10019400m.g, Carubv10005696m.g, Carubv10011323m.g, Carubv10004935m.g, Carubv10018410m.g, Carubv10016852m.g, Carubv10008107m.g, Carubv10006236m.g,
Carubv10028485m.g, Carubv10011916m.g, Carubv10025721m.g, Carubv10000040m.g, Carubv10014811m.g, Carubv10010824m.g, Carubv10012092m.g, Carubv10009846m.g, Carubv10010296m.g, Carubv10000179m.g, Carubv10024962m.g, Carubv10013207m.g, Carubv10001456m.g, Carubv10000764m.g, Carubv10006197m.g, Carubv10028702m.g, Carubv10016810m.g, Carubv10013529m.g, Carubv10005060m.g, Carubv10026384m.g, Carubv10000626m.g, Carubv10006072m.g, Carubv10002236m.g, Carubv10011693m.g, Carubv10027023m.g,
Carubv10007132m.g, Carubv10006517m.g, Carubv10005803m.g, Carubv10001188m.g, Carubv10016101m.g, Carubv10000613m.g, Carubv10001365m.g, Carubv10023713m.g, Carubv10021878m.g, Carubv10000686m.g, Carubv10022057m.g, Carubv10004401m.g, Carubv10012051m.g, Carubv10008512m.g, Carubv10021970m.g, Carubv10006307m.g, Carubv10005004m.g, Carubv10018154m.g, Carubv10013515m.g, Carubv10006223m.g, Carubv10008360m.g, Carubv10016643m.g, Carubv10006783m.g, Carubv10005878m.g, Carubv10028660m.g,
Carubv10028313m.g, Carubv10008185m.g, Carubv10028486m.g, Carubv10022625m.g, Carubv10012661m.g, Carubv10008701m.g, Carubv10020002m.g, Carubv10004059m.g, Carubv10023777m.g, Carubv10012550m.g, Carubv10015469m.g, Carubv10011912m.g, Carubv10017874m.g, Carubv10023878m.g, Carubv10023831m.g, Carubv10021956m.g, Carubv10010067m.g, Carubv10018438m.g, Carubv10008871m.g, Carubv10015602m.g, Carubv10021004m.g, Carubv10027701m.g, Carubv10027300m.g, Carubv10017418m.g, Carubv10022229m.g,
Carubv10019150m.g, Carubv10009225m.g, Carubv10013851m.g, Carubv10018252m.g, Carubv10008081m.g, Carubv10006640m.g, Carubv10020027m.g, Carubv10018894m.g, Carubv10022742m.g, Carubv10027367m.g, Carubv10003332m.g, Carubv10020966m.g, Carubv10018382m.g, Carubv10026341m.g, Carubv10025694m.g, Carubv10007548m.g, Carubv10015502m.g, Carubv10020996m.g, Carubv10026001m.g, Carubv10025756m.g, Carubv10025774m.g, Carubv10014927m.g, Carubv10024292m.g, Carubv10008860m.g, Carubv10020116m.g,
Carubv10001061m.g, Carubv10025768m.g, Carubv10011557m.g, Carubv10018218m.g, Carubv10000457m.g, Carubv10019812m.g, Carubv10018992m.g, Carubv10019518m.g, Carubv10004518m.g, Carubv10025549m.g, Carubv10023458m.g, Carubv10013812m.g, Carubv10022030m.g, Carubv10001347m.g, Carubv10027291m.g, Carubv10020983m.g, Carubv10022611m.g, Carubv10001591m.g, Carubv10013822m.g, Carubv10010303m.g, Carubv10002477m.g, Carubv10016923m.g, Carubv10028539m.g, Carubv10004892m.g, Carubv10025591m.g,
Carubv10010299m.g, Carubv10008314m.g, Carubv10023288m.g, Carubv10014100m.g, Carubv10001261m.g, Carubv10009198m.g, Carubv10011189m.g, Carubv10017813m.g, Carubv10014025m.g, Carubv10008567m.g, Carubv10008168m.g, Carubv10010276m.g, Carubv10020953m.g, Carubv10019666m.g, Carubv10010486m.g, Carubv10006777m.g, Carubv10021118m.g, Carubv10010775m.g, Carubv10016051m.g, Carubv10017113m.g, Carubv10006773m.g, Carubv10019708m.g, Carubv10014103m.g, Carubv10020598m.g, Carubv10009295m.g,
Carubv10004082m.g, Carubv10015079m.g, Carubv10000161m.g, Carubv10015377m.g, Carubv10016535m.g, Carubv10017269m.g, Carubv10003851m.g, Carubv10017175m.g, Carubv10025474m.g, Carubv10026230m.g, Carubv10019555m.g, Carubv10008854m.g, Carubv10025667m.g, Carubv10019378m.g, Carubv10027989m.g, Carubv10019369m.g, Carubv10016222m.g, Carubv10028541m.g, Carubv10012860m.g, Carubv10013459m.g, Carubv10017952m.g, Carubv10026226m.g, Carubv10014517m.g, Carubv10012561m.g, Carubv10017565m.g,
Carubv10023030m.g, Carubv10000839m.g, Carubv10006825m.g, Carubv10016920m.g, Carubv10013078m.g, Carubv10003637m.g, Carubv10022365m.g, Carubv10019472m.g, Carubv10002516m.g, Carubv10028546m.g, Carubv10027510m.g, Carubv10024150m.g, Carubv10020696m.g, Carubv10011628m.g, Carubv10019052m.g, Carubv10027077m.g, Carubv10000569m.g, Carubv10002626m.g, Carubv10009311m.g, Carubv10022199m.g, Carubv10003738m.g, Carubv10026269m.g, Carubv10003239m.g, Carubv10017886m.g, Carubv10022501m.g,
Carubv10017071m.g, Carubv10000615m.g, Carubv10009036m.g, Carubv10001357m.g, Carubv10003258m.g, Carubv10028560m.g, Carubv10023287m.g, Carubv10006840m.g, Carubv10023307m.g, Carubv10012888m.g, Carubv10015774m.g, Carubv10018585m.g, Carubv10025850m.g, Carubv10005590m.g, Carubv10012361m.g, Carubv10018234m.g, Carubv10026908m.g, Carubv10002148m.g, Carubv10006768m.g, Carubv10024284m.g, Carubv10017290m.g, Carubv10011577m.g, Carubv10004586m.g, Carubv10027652m.g, Carubv10008488m.g,
Carubv10006402m.g, Carubv10010881m.g, Carubv10008909m.g, Carubv10017570m.g, Carubv10024028m.g, Carubv10026414m.g, Carubv10001963m.g, Carubv10008037m.g, Carubv10023917m.g, Carubv10018128m.g, Carubv10025162m.g, Carubv10021058m.g, Carubv10016313m.g, Carubv10008021m.g, Carubv10010789m.g, Carubv10007638m.g, Carubv10013755m.g, Carubv10011618m.g, Carubv10015236m.g, Carubv10006711m.g, Carubv10003339m.g, Carubv10008821m.g, Carubv10016661m.g, Carubv10004294m.g, Carubv10002382m.g,
Carubv10012320m.g, Carubv10025898m.g, Carubv10024660m.g, Carubv10014810m.g, Carubv10000316m.g, Carubv10008790m.g, Carubv10015024m.g, Carubv10022197m.g, Carubv10018376m.g, Carubv10017361m.g, Carubv10012013m.g, Carubv10020318m.g, Carubv10015571m.g, Carubv10001987m.g, Carubv10022732m.g, Carubv10008239m.g, Carubv10000043m.g, Carubv10006674m.g, Carubv10027843m.g, Carubv10003290m.g, Carubv10026228m.g, Carubv10009720m.g, Carubv10008759m.g, Carubv10020886m.g, Carubv10013471m.g,
Carubv10016747m.g, Carubv10024523m.g, Carubv10026452m.g, Carubv10009970m.g, Carubv10004297m.g, Carubv10025656m.g, Carubv10009492m.g, Carubv10013009m.g, Carubv10021893m.g, Carubv10003028m.g, Carubv10014212m.g, Carubv10016086m.g, Carubv10009562m.g, Carubv10024520m.g, Carubv10012335m.g, Carubv10028232m.g, Carubv10015485m.g, Carubv10000597m.g, Carubv10019393m.g, Carubv10017630m.g, Carubv10015213m.g, Carubv10021451m.g, Carubv10002985m.g, Carubv10024891m.g, Carubv10001543m.g,
Carubv10002822m.g, Carubv10002770m.g, Carubv10011147m.g, Carubv10002109m.g, Carubv10001207m.g, Carubv10022870m.g, Carubv10026142m.g, Carubv10003118m.g, Carubv10020401m.g, Carubv10019696m.g, Carubv10009576m.g, Carubv10018312m.g, Carubv10017008m.g, Carubv10019430m.g, Carubv10022958m.g, Carubv10004910m.g, Carubv10000503m.g, Carubv10019457m.g, Carubv10008904m.g, Carubv10028107m.g, Carubv10019548m.g, Carubv10017011m.g, Carubv10013177m.g, Carubv10003986m.g, Carubv10022743m.g,
Carubv10002758m.g, Carubv10013646m.g, Carubv10006811m.g, Carubv10006713m.g, Carubv10015680m.g, Carubv10009628m.g, Carubv10006007m.g, Carubv10013082m.g, Carubv10005464m.g, Carubv10028294m.g, Carubv10020215m.g, Carubv10009395m.g, Carubv10007558m.g, Carubv10028055m.g, Carubv10014075m.g, Carubv10026485m.g, Carubv10001711m.g, Carubv10021952m.g, Carubv10000827m.g, Carubv10026677m.g, Carubv10021164m.g, Carubv10020979m.g, Carubv10014055m.g, Carubv10002365m.g, Carubv10003709m.g,
Carubv10024440m.g, Carubv10002572m.g, Carubv10024613m.g, Carubv10019677m.g, Carubv10026945m.g, Carubv10026077m.g, Carubv10012567m.g, Carubv10028575m.g, Carubv10025525m.g, Carubv10022389m.g, Carubv10026194m.g, Carubv10005548m.g, Carubv10028321m.g, Carubv10001935m.g, Carubv10018016m.g, Carubv10014465m.g, Carubv10017997m.g, Carubv10026837m.g, Carubv10018564m.g, Carubv10028133m.g, Carubv10008083m.g, Carubv10002088m.g, Carubv10017685m.g, Carubv10012336m.g, Carubv10006721m.g,
Carubv10007462m.g, Carubv10019789m.g, Carubv10014931m.g, Carubv10011224m.g, Carubv10015881m.g, Carubv10015894m.g, Carubv10016429m.g, Carubv10000047m.g, Carubv10026910m.g, Carubv10012971m.g, Carubv10014024m.g, Carubv10019155m.g, Carubv10009309m.g, Carubv10002583m.g, Carubv10006867m.g, Carubv10009097m.g, Carubv10018041m.g, Carubv10018882m.g, Carubv10007180m.g, Carubv10015367m.g, Carubv10005610m.g, Carubv10001394m.g, Carubv10003766m.g, Carubv10021036m.g, Carubv10020871m.g,
Carubv10024498m.g, Carubv10019654m.g, Carubv10004216m.g, Carubv10001418m.g, Carubv10007235m.g, Carubv10014220m.g, Carubv10009451m.g, Carubv10002817m.g, Carubv10014684m.g, Carubv10021778m.g, Carubv10004763m.g, Carubv10023118m.g, Carubv10008132m.g, Carubv10021361m.g, Carubv10008576m.g, Carubv10026940m.g, Carubv10007083m.g, Carubv10009321m.g, Carubv10021713m.g, Carubv10014222m.g, Carubv10016843m.g, Carubv10023160m.g, Carubv10016919m.g, Carubv10013727m.g, Carubv10009799m.g,
Carubv10016707m.g, Carubv10008913m.g, Carubv10024369m.g, Carubv10004908m.g, Carubv10001653m.g, Carubv10008893m.g, Carubv10012259m.g, Carubv10012948m.g, Carubv10026920m.g, Carubv10008708m.g, Carubv10025430m.g, Carubv10006254m.g, Carubv10018198m.g, Carubv10022115m.g, Carubv10025860m.g, Carubv10012321m.g, Carubv10020556m.g, Carubv10012881m.g, Carubv10022239m.g, Carubv10023645m.g, Carubv10014959m.g, Carubv10016859m.g, Carubv10022995m.g, Carubv10003169m.g, Carubv10000186m.g,
Carubv10014350m.g, Carubv10018508m.g, Carubv10023181m.g, Carubv10017084m.g, Carubv10000233m.g, Carubv10014282m.g, Carubv10003859m.g, Carubv10023378m.g, Carubv10011122m.g, Carubv10008192m.g, Carubv10018901m.g, Carubv10006317m.g, Carubv10018907m.g, Carubv10025755m.g, Carubv10023272m.g, Carubv10004406m.g, Carubv10001927m.g, Carubv10013115m.g, Carubv10014289m.g, Carubv10002011m.g, Carubv10023765m.g, Carubv10002095m.g, Carubv10005898m.g, Carubv10025849m.g, Carubv10021920m.g,
Carubv10027829m.g, Carubv10019860m.g, Carubv10016815m.g, Carubv10014597m.g, Carubv10014327m.g, Carubv10004805m.g, Carubv10013336m.g, Carubv10001662m.g, Carubv10007158m.g, Carubv10015614m.g, Carubv10008594m.g, Carubv10001813m.g, Carubv10001331m.g, Carubv10021082m.g, Carubv10021131m.g, Carubv10020175m.g, Carubv10012474m.g, Carubv10018246m.g, Carubv10011970m.g, Carubv10016645m.g, Carubv10026429m.g, Carubv10006579m.g, Carubv10004890m.g, Carubv10013753m.g, Carubv10011550m.g,
Carubv10000680m.g, Carubv10012841m.g, Carubv10022181m.g, Carubv10024182m.g, Carubv10013203m.g, Carubv10013234m.g, Carubv10025440m.g, Carubv10016693m.g, Carubv10005309m.g, Carubv10004949m.g, Carubv10000524m.g, Carubv10010776m.g, Carubv10013454m.g, Carubv10020884m.g, Carubv10008166m.g, Carubv10026247m.g, Carubv10001536m.g, Carubv10000368m.g, Carubv10019974m.g, Carubv10024677m.g, Carubv10014226m.g, Carubv10017454m.g, Carubv10026835m.g, Carubv10004158m.g, Carubv10003869m.g,
Carubv10021862m.g, Carubv10018386m.g, Carubv10012324m.g, Carubv10007102m.g, Carubv10000105m.g, Carubv10005711m.g, Carubv10006939m.g, Carubv10008091m.g, Carubv10012784m.g, Carubv10026710m.g, Carubv10009679m.g, Carubv10015758m.g, Carubv10009257m.g, Carubv10022982m.g, Carubv10002419m.g, Carubv10027471m.g, Carubv10008248m.g, Carubv10025748m.g, Carubv10008944m.g, Carubv10012397m.g, Carubv10021602m.g, Carubv10020424m.g, Carubv10004674m.g, Carubv10006726m.g, Carubv10002440m.g,
Carubv10012107m.g, Carubv10021271m.g, Carubv10018478m.g, Carubv10010807m.g, Carubv10013509m.g, Carubv10014147m.g, Carubv10004319m.g, Carubv10010093m.g, Carubv10008984m.g, Carubv10026317m.g, Carubv10013928m.g, Carubv10013449m.g, Carubv10023472m.g, Carubv10011721m.g, Carubv10013710m.g, Carubv10016506m.g, Carubv10027167m.g, Carubv10008891m.g, Carubv10001307m.g, Carubv10001336m.g, Carubv10021500m.g, Carubv10019243m.g, Carubv10001632m.g, Carubv10007784m.g, Carubv10028571m.g,
Carubv10001359m.g, Carubv10017532m.g, Carubv10018858m.g, Carubv10011198m.g, Carubv10014978m.g, Carubv10005981m.g, Carubv10005186m.g, Carubv10019172m.g, Carubv10007034m.g, Carubv10004628m.g, Carubv10010025m.g, Carubv10005312m.g, Carubv10023597m.g, Carubv10021194m.g, Carubv10027225m.g, Carubv10009425m.g, Carubv10015171m.g, Carubv10021931m.g, Carubv10015978m.g, Carubv10003145m.g, Carubv10021464m.g, Carubv10024145m.g, Carubv10010104m.g, Carubv10013422m.g, Carubv10008955m.g,
Carubv10012202m.g, Carubv10025450m.g, Carubv10020440m.g, Carubv10017671m.g, Carubv10021565m.g, Carubv10021948m.g, Carubv10007448m.g, Carubv10012725m.g, Carubv10023934m.g, Carubv10008721m.g, Carubv10015667m.g, Carubv10015439m.g, Carubv10014598m.g, Carubv10007362m.g, Carubv10025492m.g, Carubv10005034m.g, Carubv10005546m.g, Carubv10009140m.g, Carubv10008620m.g, Carubv10010170m.g, Carubv10021076m.g, Carubv10004819m.g, Carubv10019305m.g, Carubv10012506m.g, Carubv10016175m.g,
Carubv10025681m.g, Carubv10015348m.g, Carubv10015772m.g, Carubv10006734m.g, Carubv10019351m.g, Carubv10023820m.g, Carubv10026177m.g, Carubv10012401m.g, Carubv10012017m.g, Carubv10016926m.g, Carubv10015738m.g, Carubv10019552m.g, Carubv10004885m.g, Carubv10023674m.g, Carubv10019916m.g, Carubv10014467m.g, Carubv10026622m.g, Carubv10012243m.g, Carubv10004627m.g, Carubv10006471m.g, Carubv10006079m.g, Carubv10002269m.g, Carubv10017472m.g, Carubv10022402m.g, Carubv10001353m.g,
Carubv10015066m.g, Carubv10007902m.g, Carubv10008123m.g, Carubv10024082m.g, Carubv10019477m.g, Carubv10009551m.g, Carubv10007188m.g, Carubv10015763m.g, Carubv10010202m.g, Carubv10020765m.g, Carubv10012928m.g, Carubv10010383m.g, Carubv10003834m.g, Carubv10001636m.g, Carubv10020154m.g, Carubv10001551m.g, Carubv10028558m.g, Carubv10001611m.g, Carubv10007864m.g, Carubv10018522m.g, Carubv10021228m.g, Carubv10013795m.g, Carubv10022909m.g, Carubv10008779m.g, Carubv10018166m.g,
Carubv10015401m.g, Carubv10024735m.g, Carubv10005042m.g, Carubv10027228m.g, Carubv10023959m.g, Carubv10012385m.g, Carubv10001194m.g, Carubv10003471m.g, Carubv10009155m.g, Carubv10012864m.g, Carubv10015060m.g, Carubv10024720m.g, Carubv10018972m.g, Carubv10008227m.g, Carubv10020281m.g, Carubv10014124m.g, Carubv10016405m.g, Carubv10000464m.g, Carubv10010836m.g, Carubv10007314m.g, Carubv10023005m.g, Carubv10026631m.g, Carubv10012966m.g, Carubv10027249m.g, Carubv10009822m.g,
Carubv10001785m.g, Carubv10002939m.g, Carubv10011436m.g, Carubv10017522m.g, Carubv10020807m.g, Carubv10015859m.g, Carubv10004544m.g, Carubv10009959m.g, Carubv10004650m.g, Carubv10027426m.g, Carubv10028315m.g, Carubv10009709m.g, Carubv10012976m.g, Carubv10027711m.g, Carubv10025028m.g, Carubv10016886m.g, Carubv10018543m.g, Carubv10005812m.g, Carubv10023142m.g, Carubv10026128m.g, Carubv10009758m.g, Carubv10023812m.g, Carubv10002288m.g, Carubv10022409m.g, Carubv10023852m.g,
Carubv10005026m.g, Carubv10013256m.g, Carubv10006251m.g, Carubv10005050m.g, Carubv10008018m.g, Carubv10014435m.g, Carubv10009918m.g, Carubv10009041m.g, Carubv10017767m.g, Carubv10016532m.g, Carubv10028068m.g, Carubv10008453m.g, Carubv10001116m.g, Carubv10026990m.g, Carubv10013114m.g, Carubv10020344m.g, Carubv10003757m.g, Carubv10024779m.g, Carubv10007232m.g, Carubv10019713m.g, Carubv10027974m.g, Carubv10024306m.g, Carubv10016998m.g, Carubv10017475m.g, Carubv10015637m.g,
Carubv10007353m.g, Carubv10010656m.g, Carubv10025395m.g, Carubv10013033m.g, Carubv10013921m.g, Carubv10013314m.g, Carubv10011676m.g, Carubv10017847m.g, Carubv10019258m.g, Carubv10004706m.g, Carubv10021511m.g, Carubv10009809m.g, Carubv10007004m.g, Carubv10004458m.g, Carubv10024353m.g, Carubv10026323m.g, Carubv10001504m.g, Carubv10022317m.g, Carubv10015204m.g, Carubv10016363m.g, Carubv10000538m.g, Carubv10004051m.g, Carubv10003343m.g, Carubv10009067m.g, Carubv10023577m.g,
Carubv10026489m.g, Carubv10006561m.g, Carubv10016582m.g, Carubv10004019m.g, Carubv10012393m.g, Carubv10000235m.g, Carubv10001969m.g, Carubv10027020m.g, Carubv10014400m.g, Carubv10012352m.g, Carubv10003547m.g, Carubv10024573m.g, Carubv10019720m.g, Carubv10004500m.g, Carubv10002115m.g, Carubv10008511m.g, Carubv10008465m.g, Carubv10020908m.g, Carubv10008756m.g, Carubv10009355m.g, Carubv10009691m.g, Carubv10015883m.g, Carubv10004312m.g, Carubv10026716m.g, Carubv10005618m.g,
Carubv10019373m.g, Carubv10017731m.g, Carubv10026788m.g, Carubv10008563m.g, Carubv10000573m.g, Carubv10024164m.g, Carubv10000544m.g, Carubv10012950m.g, Carubv10004606m.g, Carubv10026771m.g, Carubv10013326m.g, Carubv10019838m.g, Carubv10021730m.g, Carubv10018113m.g, Carubv10002820m.g, Carubv10022290m.g, Carubv10018595m.g, Carubv10005182m.g, Carubv10023473m.g, Carubv10011744m.g, Carubv10010496m.g, Carubv10024037m.g, Carubv10009616m.g, Carubv10001875m.g, Carubv10027198m.g,
Carubv10014451m.g, Carubv10017824m.g, Carubv10004085m.g, Carubv10011037m.g, Carubv10022273m.g, Carubv10024277m.g, Carubv10025400m.g, Carubv10017738m.g, Carubv10006999m.g, Carubv10002823m.g, Carubv10008793m.g, Carubv10019296m.g, Carubv10007063m.g, Carubv10015946m.g, Carubv10008444m.g, Carubv10014482m.g, Carubv10025355m.g, Carubv10015389m.g, Carubv10003985m.g, Carubv10027480m.g, Carubv10014835m.g, Carubv10013970m.g, Carubv10022461m.g, Carubv10013974m.g, Carubv10028000m.g,
Carubv10023498m.g, Carubv10018259m.g, Carubv10015879m.g, Carubv10017177m.g, Carubv10002347m.g, Carubv10005282m.g, Carubv10015499m.g, Carubv10005210m.g, Carubv10019063m.g, Carubv10022418m.g, Carubv10014743m.g, Carubv10020718m.g, Carubv10009192m.g, Carubv10012379m.g, Carubv10006057m.g, Carubv10008818m.g, Carubv10013687m.g, Carubv10021875m.g, Carubv10025749m.g, Carubv10005014m.g, Carubv10003051m.g, Carubv10017638m.g, Carubv10027139m.g, Carubv10000306m.g, Carubv10004873m.g,
Carubv10012440m.g, Carubv10024799m.g, Carubv10011795m.g, Carubv10004376m.g, Carubv10012746m.g, Carubv10017261m.g, Carubv10013925m.g, Carubv10027410m.g, Carubv10000620m.g, Carubv10027899m.g, Carubv10004015m.g, Carubv10028204m.g, Carubv10003610m.g, Carubv10003115m.g, Carubv10001158m.g, Carubv10016783m.g, Carubv10000120m.g, Carubv10018729m.g, Carubv10000230m.g, Carubv10008922m.g, Carubv10000254m.g, Carubv10016638m.g, Carubv10013415m.g, Carubv10023050m.g, Carubv10001580m.g,
Carubv10010400m.g, Carubv10011351m.g, Carubv10019078m.g, Carubv10017297m.g, Carubv10013815m.g, Carubv10025683m.g, Carubv10014301m.g, Carubv10015511m.g, Carubv10013160m.g, Carubv10018748m.g, Carubv10014366m.g, Carubv10008627m.g, Carubv10011739m.g, Carubv10010915m.g, Carubv10008159m.g, Carubv10009871m.g, Carubv10026616m.g, Carubv10003017m.g, Carubv10002964m.g, Carubv10010288m.g, Carubv10025558m.g, Carubv10024860m.g, Carubv10011538m.g, Carubv10001221m.g, Carubv10015490m.g,
Carubv10013363m.g, Carubv10010253m.g, Carubv10006436m.g, Carubv10000513m.g, Carubv10005889m.g, Carubv10001720m.g, Carubv10021852m.g, Carubv10010528m.g, Carubv10004519m.g, Carubv10013389m.g, Carubv10019889m.g, Carubv10017093m.g, Carubv10010349m.g, Carubv10026351m.g

Regulon: Carubv10010402m.g targets
